Organism: Pandoraea morbifera. Proteins placed by automatic annotation (unreviewed entries).

Sub-pathway: D-alanine from L-alanine
Step 1 of 1: alanine racemase (EC 5.1.1.1). Genes: dadX (PMO31116_03441, A0A5E4WVC5)
  L-alanine = D-alanine [RHEA:20249]

Pathway: D-alanine biosynthesis (amino-acid biosynthesis) in Pandoraea morbifera.
